Vesicle trafficking > post-Golgi trafficking > vesicle tethering > RAB-GTPase activities > D-class RAB GTPase
Elaeis guineensis, MapMan bin assignment (PLAZA 5.0)

Identifier: 22.3.4.1.4
Parent bin: Vesicle trafficking > post-Golgi trafficking > vesicle tethering > RAB-GTPase activities

Genes assigned to this bin (7):
p5.00_sc00002_p0174, p5.00_sc00034_p0063, p5.00_sc00023_p0148, p5.00_sc00018_p0142, p5.00_sc00006_p0235, p5.00_sc00062_p0026, p5.00_sc00028_p0104
